One subsystem of 228230.4 (emmamglass/ProbioticsAndWomensHealth), a genome-scale metabolic model of Mycolicibacterium canariasense: 9 reactions and 7 genes.
The model file names no subsystems; reactions are grouped by the subsystem or pathway that their identifiers have in BiGG, VMH, KEGG or MetaCyc, so a group may be only a fragment of its pathway.
The model names genes by KEGG entries, such as glo:Glov_2207. These are probably homologs, not this organism's own genes.

1. LAUROYLACYLTRAN-RXN, EC 2.3.1.-, 2.3.1.241
   kdo2-lipid iva + Dodecanoyl-ACP <=> Lauroyl-KDO2-lipid IV(A) + ACP  (cytosol)
   Genes: glo:Glov_2207

2. Udp-2,3-Bis(3-Hydroxytetradecanoyl)Glucosamine:2,3-Bis-(3-Hydroxytetradecanoyl)-Alpha-D-Glucosaminyl-1-Phosphate 2,3-Bis(3-Hydroxytetradecanoyl)-Glucosaminyltransferase, EC 2.4.1.182
   UDP-2,3-bis(3-hydroxytetradecanoyl)glucosamine + Lipid X <=> Lipid A disaccharide + UDP  (cytosol)
   Genes: bacc:BRDCF_p905

3. Lipid-A 4'-Kinase, EC 2.7.1.130
   Lipid A disaccharide + ATP <=> ADP + H+ + Lipid IV(A)  (cytosol)
   Genes: vei:Veis_4893

4. sedoheptulose 7-phosphate isomerase, EC 5.3.1.28
   Sedoheptulose7-phosphate <=> D-Glycero-D-manno-heptose7-phosphate  (cytosol)
   Genes: mdr:MDOR_08720

5. D-glycero-D-manno-heptose 7-phosphate kinase, EC 2.7.1.167
   D-Glycero-D-manno-heptose7-phosphate + ATP <=> D-Glycero-D-manno-heptose1-7-bisphosphate + ADP + H+  (cytosol)
   Genes: mgo:AFA91_30065 or mpa:MAP_3252

6. D-Glycero-Beta-D-Manno-Heptose 1,7-Bisphosphate 7-Phosphohydrolase, EC 3.1.3.82
   H2O + D-Glycero-D-manno-heptose1-7-bisphosphate <=> Phosphate + D-Glycero-D-manno-heptose1-phosphate  (cytosol)
   Genes: nfa:NFA_23940

7. D-glycero-D-manno-hepose 1-phosphate adenyltransferase, EC 2.7.7.70
   D-Glycero-D-manno-heptose1-phosphate + ATP => ADP-D-glycero-D-manno-heptose + PPi  (cytosol)
   Genes: mgo:AFA91_30065 or mpa:MAP_3252

8. D-glycero-alpha-D-manno-heptose 7-phosphate aldose-ketose-isomerase, EC 5.3.1.28
   Sedoheptulose7-phosphate <=> (5R)-5-[(1R)-1-hydroxy-2-(phosphonatooxy)ethyl]-alpha-D-lyxopyranose  (cytosol)
   Genes: mdr:MDOR_08720

9. D-Glycero-Alpha-D-Manno-Heptose 1,7-Bisphosphate 7-Phosphohydrolase, EC 3.1.3.83
   (5R)-5-[(1R)-1-hydroxy-2-(phosphonatooxy)ethyl]-1-O-phosphonato-alpha-D-lyxopyranose + H2O <=> 1-O-phosphonato-D-glycero-alpha-D-manno-heptopyranose + Phosphate  (cytosol)
   Genes: nfa:NFA_23940

Genes: glo:Glov_2207, mgo:AFA91_30065, mpa:MAP_3252, vei:Veis_4893, bacc:BRDCF_p905, mdr:MDOR_08720, nfa:NFA_23940

Subsystem: Lipopolysaccharide biosynthesis